Organism: Sediminispirochaeta smaragdinae DSM 11293, genome GCF_000143985.1 (Spirochaetota); 6 of 12 orthologous groups of one pathway present.

- ArfB, 2-amino-5-formylamino-6-ribosylaminopyrimidin-4-one 5'-monophosphate deformylase (COG1402; EC 3.5.1.102): SPIRS_RS00145 (WP_013252654.1, 253 aa), SPIRS_RS03780 (WP_013253346.1, 325 aa), SPIRS_RS06070 (WP_013253799.1, 257 aa), SPIRS_RS15220 (WP_148224197.1, 245 aa), SPIRS_RS17475 (WP_013256010.1, 372 aa)
  2-amino-5-formylamino-6-(5-phospho-D-ribosylamino)pyrimidin-4(3H)-one + H2O = 2,5-diamino-6-(1-D-ribosylamino)pyrimidin-4(3H)-one 5'-phosphate + formate + H(+)
- RibD2, 5-amino-6-(5-phosphoribosylamino)uracil reductase (COG1985; EC 1.1.1.193): SPIRS_RS13505 (WP_013255242.1, 339 aa), SPIRS_RS17900 (WP_013256095.1, 311 aa)
  5-amino-6-(5-phospho-D-ribitylamino)uracil + NADP(+) = 5-amino-6-(5-phospho-D-ribosylamino)uracil + NADPH + H(+)
- RibB, 3,4-dihydroxy-2-butanone 4-phosphate synthase (COG0108; EC 4.1.99.12): SPIRS_RS17685 (WP_013256052.1, 219 aa)
  D-ribulose 5-phosphate = (2S)-2-hydroxy-3-oxobutyl phosphate + formate + H(+)
- RibE, 6,7-dimethyl-8-ribityllumazine synthase (COG0054; EC 2.5.1.78): SPIRS_RS17680 (WP_013256051.1, 155 aa)
  (2S)-2-hydroxy-3-oxobutyl phosphate + 5-amino-6-(D-ribitylamino)uracil = 6,7-dimethyl-8-(1-D-ribityl)lumazine + phosphate + 2 H2O + H(+)
- RibC, Riboflavin synthase (COG0307; EC 2.5.1.9): SPIRS_RS17690 (WP_013256053.1, 208 aa)
  2 6,7-dimethyl-8-(1-D-ribityl)lumazine + H(+) = 5-amino-6-(D-ribitylamino)uracil + riboflavin
- RibF1, FAD synthase (COG0196; EC 2.7.7.2): SPIRS_RS10265 (WP_013254617.1, 265 aa)
  FMN + ATP + H(+) = FAD + diphosphate
Not found in this genome: ribA (COG0807), gch3 (COG2429), RibD1 (COG0117), RibCA (COG1731), RifK (COG1339), RibL (COG0615)

Pathway or system: Riboflavin/FAD biosynthesis.
